Organism: Tolypocladium capitatum. Proteins placed by automatic annotation (unreviewed entries).

Member: 3-hydroxyisobutyrate dehydrogenase (EC 1.1.1.31). Genes: TCAP_02903 (A0A2K3QI02)
  3-hydroxy-2-methylpropanoate + NAD(+) = 2-methyl-3-oxopropanoate + NADH + H(+) [RHEA:17681]

Pathway: L-valine degradation (amino-acid degradation) in Tolypocladium capitatum.
